# Inositol phosphate metabolism - Legionella cherrii
KEGG pathway lcj00562
Organism: Legionella cherrii (Prokaryotes > Bacteria > other Gammaproteobacteria > Legionella)
The steps and any description are KEGG's general ones. This genome's genes are matched to them by orthology.
Class: Metabolism > Carbohydrate metabolism

Reactions:
- 1D-myo-Inositol 3-phosphate => myo-Inositol. 1D-myo-Inositol 3-phosphate + H2O <=> myo-Inositol + Orthophosphate (R01187, EC 3.1.3.25). Catalysed by myo-inositol-1(or 4)-monophosphatase: suhB (NCTC11976_02048).
- Inositol 1-phosphate => myo-Inositol. Inositol 1-phosphate + H2O <=> myo-Inositol + Orthophosphate (R01185, EC 3.1.3.25). Catalysed by myo-inositol-1(or 4)-monophosphatase: suhB.
- myo-Inositol <=> 2,4,6/3,5-Pentahydroxycyclohexanone. myo-Inositol + NAD+ <=> 2,4,6/3,5-Pentahydroxycyclohexanone + NADH + H+ (R01183, EC 1.1.1.18). Catalysed by myo-inositol 2-dehydrogenase / D-chiro-inositol 1-dehydrogenase: iolG_1 (NCTC11976_00890).
- 2,4,6/3,5-Pentahydroxycyclohexanone <=> 3D-3,5/4-Trihydroxycyclohexane-1,2-dione. 2,4,6/3,5-Pentahydroxycyclohexanone <=> 3D-3,5/4-Trihydroxycyclohexane-1,2-dione + H2O (R02782, EC 4.2.1.44). Catalysed by inosose dehydratase: iolE (NCTC11976_00893).
- 3D-3,5/4-Trihydroxycyclohexane-1,2-dione => 5-Deoxy-D-glucuronate. 3D-3,5/4-Trihydroxycyclohexane-1,2-dione + H2O <=> 5-Deoxy-D-glucuronate (R08603, EC 3.7.1.22). Catalysed by 3D-(3,5/4)-trihydroxycyclohexane-1,2-dione acylhydrolase (decyclizing): iolD (NCTC11976_00892).
- 2-Deoxy-5-keto-D-gluconic acid => 2-Deoxy-5-keto-D-gluconic acid 6-phosphate. 2-Deoxy-5-keto-D-gluconic acid + ATP <=> 2-Deoxy-5-keto-D-gluconic acid 6-phosphate + ADP (R05661, EC 2.7.1.92). Catalysed by 5-dehydro-2-deoxygluconokinase: iolCB (NCTC11976_00891).
- 3-Oxopropanoate => Acetyl-CoA. 3-Oxopropanoate + CoA + NAD+ <=> Acetyl-CoA + CO2 + NADH + H+ (R00705, EC 1.2.1.18, 1.2.1.27). Catalysed by malonate-semialdehyde dehydrogenase (acetylating) / methylmalonate-semialdehyde dehydrogenase: mmsA (NCTC11976_00500).
- 3-Oxopropanoate => Acetyl-CoA. 3-Oxopropanoate + CoA + NADP+ <=> Acetyl-CoA + CO2 + NADPH + H+ (R00706, EC 1.2.1.18). Catalysed by malonate-semialdehyde dehydrogenase (acetylating) / methylmalonate-semialdehyde dehydrogenase: mmsA.
- Glycerone phosphate => D-Glyceraldehyde 3-phosphate. D-Glyceraldehyde 3-phosphate <=> Glycerone phosphate (R01015, EC 5.3.1.1). Catalysed by triosephosphate isomerase (TIM): tpi (NCTC11976_00338).
- myo-Inositol 4-phosphate => myo-Inositol. myo-Inositol 4-phosphate + H2O <=> myo-Inositol + Orthophosphate (R01186, EC 3.1.3.25). Catalysed by myo-inositol-1(or 4)-monophosphatase: suhB.
- 1D-chiro-Inositol <=> 1-Keto-D-chiro-inositol. 1D-chiro-Inositol + NAD+ <=> 1-Keto-D-chiro-inositol + NADH + H+ (R09951, EC 1.1.1.369). Catalysed by myo-inositol 2-dehydrogenase / D-chiro-inositol 1-dehydrogenase: iolG_1.
